# Protein modification > glycosylation > O-linked glycosylation > serine/threonine O-linked glycosylation > serine alpha-1,3-galactosyltransferase (SGT1)

Organism: Arabidopsis thaliana
Source: MapMan bin assignment (MapMan store resource 532)

Genes assigned to this bin (1):
- AT3G01720 (peptidyl serine alpha-galactosyltransferase)

Identifier: 18.1.2.2.4
Parent bin: Protein modification > glycosylation > O-linked glycosylation > serine/threonine O-linked glycosylation
